L-homocysteine biosynthesis in Amycolatopsis thermoflava

Class: Amino-acid biosynthesis. Proteins placed by automatic annotation (unreviewed entries).

Sub-pathway: L-homocysteine from S-adenosyl-L-homocysteine
Step 1 of 1: adenosylhomocysteinase (EC 3.13.2.1). Genes: ahcY (EDD35_4565, A0A3N2GZX8)
  S-adenosyl-L-homocysteine + H2O = L-homocysteine + adenosine [RHEA:21708]
